Organism: Kushneria phyllosphaerae. Proteins placed by automatic annotation (unreviewed entries).

Member: pyrroloquinoline-quinone synthase (EC 1.3.3.11). Genes: pqqC (KSP9073_01739, A0A2R8CLD6)
  6-(2-amino-2-carboxyethyl)-7,8-dioxo-1,2,3,4,7,8-hexahydroquinoline-2,4-dicarboxylate + 3 O2 = pyrroloquinoline quinone + 2 H2O2 + 2 H2O + H(+) [RHEA:10692]
Member: PqqA peptide cyclase (EC 1.21.98.4). Genes: mftC (KSP9073_01737, A0A2R8CLF4)
  [PQQ precursor protein] + S-adenosyl-L-methionine = E-Y cross-linked-[PQQ precursor protein] + 5'-deoxyadenosine + L-methionine + H(+) [RHEA:56836]
Other members. Genes: pqqD (KSP9073_01738, A0A2R8CLD7), pqqB (KSP9073_01740, A0A2R8CLI4)

Pathway: pyrroloquinoline quinone biosynthesis (cofactor biosynthesis) in Kushneria phyllosphaerae.
